# Streptococcus agalactiae SA75

Carbohydrate-active enzymes of this genome, by CAZy family (locus or protein name [GenBank protein]).
Taxonomy ID: 1311
Lineage: cellular organisms; Bacteria; Bacillati; Bacillota; Bacilli; Lactobacillales; Streptococcaceae; Streptococcus
Glycoside Hydrolases (GH) in 14 proteins; GlycosylTransferases (GT) in 28 proteins; Polysaccharide Lyases (PL) in 2 proteins; Carbohydrate Esterases (CE) in 3 proteins; Carbohydrate-Binding Modules (CBM) in 6 proteins

GH1 (1): SaSA75_0686 (BglA) [AUO93383.1]
GH2 (1): SaSA75_0595 (fragment) [AUO93302.1]
GH13 (1): SaSA75_1630 (DexB) [AUO94246.1]
GH23 (1): SaSA75_0927 [AUO93604.1]
GH25 (1): SaSA75_0652 [AUO93352.1]
GH32 (1): SaSA75_1456 (ScrB) [AUO94092.1]
GH36 (1): SaSA75_0414 [AUO93142.1]
GH73 (2): SaSA75_1618 [AUO94237.1]; SaSA75_0318 [AUO93052.1]
GH77 (1): SaSA75_1225 [AUO93879.1]
GH88 (1): SaSA75_1607 [AUO94229.1]
GHnc (1): SaSA75_1798 [AUO94401.1]
GT1 (2): SaSA75_1036 (fragment) [AUO93703.1]; SaSA75_1035 (fragment) [AUO93702.1]
GT2 (10): SaSA75_0382 [AUO93112.1]; SaSA75_1261 [AUO93909.1]; SaSA75_1032 [AUO93699.1]; SaSA75_1198 [AUO93854.1]; SaSA75_1033 [AUO93700.1]; SaSA75_1208 [AUO93864.1]; SaSA75_1322 [AUO93967.1]; SaSA75_1209 [AUO93865.1]; SaSA75_1202 [AUO93858.1]; SaSA75_1201 [AUO93857.1]
GT4 (5): SaSA75_0607 [AUO93311.1]; SaSA75_0606 [AUO93310.1]; SaSA75_1210 [AUO93866.1]; SaSA75_1197 [AUO93853.1]; SaSA75_1237 [AUO93890.1]
GT8 (2): SaSA75_0708 [AUO93404.1]; SaSA75_1236 [AUO93889.1]
GT28 (1): SaSA75_0461 (MurG) [AUO93181.1]
GT35 (1): SaSA75_1224 [AUO93878.1]
GT51 (3): SaSA75_0245 [AUO92990.1]; SaSA75_0062 [AUO92819.1]; SaSA75_1731 [AUO94340.1]
GT100 (1): SaSA75_1031 [AUO93698.1]
GT113 (1): SaSA75_1243 [AUO93893.1]
GT119 (2): SaSA75_0657 [AUO93356.1]; SaSA75_0527 [AUO93245.1]
PL12 (1): SaSA75_1603 [AUO94225.1]
CE4 (1): SaSA75_0722 [AUO93417.1]
CE7 (1): SaSA75_0192 [AUO92938.1]
CE9 (1): SaSA75_0029 (NagA) [AUO92788.1]
CBM41+CBM48+GH13 (1): SaSA75_0753 [AUO93447.1]
CBM48+GH13 (1): SaSA75_0754 (GlgB) (fragment) [AUO93448.1]
CBM50 (2): SaSA75_0182 (SiP) [AUO92928.1]; SaSA75_1799 [AUO94402.1]
CBM70+PL8 (1): SaSA75_1059 (HylB) [AUO93726.1]